A KEGG organism pathway
Organism: Mariprofundus ferrinatatus (Prokaryotes > Bacteria > other Pseudomonadota > Mariprofundus)
Projected from a reference pathway through KEGG orthologs, so not all of it need apply to this organism.

## Interactions and regulation (reference wiring, genes placed by orthology)
- Key: -> activation, -| inhibition, => induced expression, =| repressed expression, --- binding, -+- dissociation, ..> indirect effect, -/- lost interaction, ... state change.
- Ga0123462_0129 [ptsI] -> Ga0123462_0128 [ptsH] (phosphorylation)
- Ga0123462_0128 [ptsH] -> Ga0123462_0127 [manXa] (phosphorylation)
- Ga0123462_0127 [manXa] is linked to D-Mannose 6-phosphate (relation type not given)
- D-Mannose is linked to Ga0123462_0127 [manXa] (relation type not given)
- Nitrogen is linked to Ga0123462_0124 [ptsN] (relation type not given)

## Genes
- Ga0123462_0129: phosphoenolpyruvate--protein phosphotransferase [K08483; EC 2.7.3.9]
- Ga0123462_0128: phosphocarrier protein [K02784]
- Ga0123462_0127: PTS system, mannose-specific IIA component [K02793; EC 2.7.1.191]
- Ga0123462_0124: PTS system, fructose-specific IIC component/PTS system, nitrogen regulatory IIA component [K02806; EC 2.7.1.-]

The pathway described above: Phosphotransferase system (PTS) - Mariprofundus ferrinatatus
KEGG pathway mfn02060
Class: Environmental Information Processing > Membrane transport

The phosphoenolpyruvate (PEP)-dependent phosphotransferase system (PTS) is a major mechanism used by bacteria for uptake of carbohydrates, particularly hexoses, hexitols, and disaccharides, where the source of energy is from PEP. The PTS consists of two general components, enzyme I (EI) and histidine phosphocarrier protein (HPr), and of membrane-bound sugar specific permeases (enzymes II). Each enzyme II (EII) complex consists of one or two hydrophobic integral membrane domains (domains C and D) and two hydrophilic domains (domains A and B). EII complexes may exist as distinct proteins or as a single multidomain protein. The PTS catalyzes the uptake of carbohydrates and their conversion into their respective phosphoesters during transport. There are four successive phosphoryl transfers in the PTS. Initial autophosphorylation of EI, using PEP as a substrate, is followed by transfer of the phosphoryl group from EI to HPr. EIIA catalyzes the self-phosphoryl transfer from HPr after which the phosphoryl group is transferred to histidine or cysteine residues of EIIB. The sugar is transported through the membrane-bound EIIC and is phosphorylated by the appropriate sugar-specific EIIB.
